One subsystem of AGORA2 Bacillus andreraoultii KW 12, a genome-scale metabolic model of Bacillus andreraoultii KW 12, version 2.01: 11 reactions and 12 genes.

1. adenylsuccinate lyase, EC 4.3.2.2
   N6-(1,2-Dicarboxyethyl)-AMP <=> AMP + Fumarate  (cytosol)
   Genes: BN1078_RS03090

2. adenylosuccinate lyase, EC 4.3.2.2
   (S)-2-[5-Amino-1-(5-phospho-D-ribosyl)imidazole-4-carboxamido]succinate <=> 5-Amino-1-(5-Phospho-D-ribosyl)imidazole-4-carboxamide + Fumarate  (cytosol)
   Genes: BN1078_RS03090

3. Phosphoribosylaminoimidazolecarboxamide Formyltransferase, EC 2.1.2.3
   10-Formyltetrahydrofolate + 5-Amino-1-(5-Phospho-D-ribosyl)imidazole-4-carboxamide <=> 5-Formamido-1-(5-phospho-D-ribosyl)imidazole-4-carboxamide + 5,6,7,8-Tetrahydrofolate  (cytosol)
   Genes: BN1078_RS03040 and BN1078_RS03040

4. IMP Cyclohydrolase, EC 2.1.2.3, 3.5.4.10
   H2O + IMP <=> 5-Formamido-1-(5-phospho-D-ribosyl)imidazole-4-carboxamide  (cytosol)
   Genes: BN1078_RS03040 and BN1078_RS03040

5. Glutamine Phosphoribosyldiphosphate Amidotransferase, EC 2.4.2.14
   L-glutamine + H2O + 5-Phospho-alpha-D-ribose 1-diphosphate => L-glutamate + Diphosphate + 5-Phospho-beta-D-ribosylamine  (cytosol)
   Genes: BN1078_RS03025

6. phosphoribosylglycinamide synthetase, EC 6.3.4.13
   ATP + Glycine + 5-Phospho-beta-D-ribosylamine => ADP + N1-(5-Phospho-D-ribosyl)glycinamide + H+ + phosphate  (cytosol)
   Genes: BN1078_RS03045

7. phosphoribosylglycinamide formyltransferase, irreversible, EC 2.1.2.2
   10-Formyltetrahydrofolate + N1-(5-Phospho-D-ribosyl)glycinamide => N2-Formyl-N1-(5-phospho-D-ribosyl)glycinamide + H+ + 5,6,7,8-Tetrahydrofolate  (cytosol)
   Genes: BN1078_RS03035

8. Phosphoribosylformylglycinamidine Synthase, EC 6.3.5.3
   ATP + N2-Formyl-N1-(5-phospho-D-ribosyl)glycinamide + L-glutamine + H2O => ADP + 2-(Formamido)-N1-(5-phospho-D-ribosyl)acetamidine + L-glutamate + H+ + phosphate  (cytosol)
   Genes: BN1078_RS03010 and BN1078_RS03015 and BN1078_RS03020

9. phosphoribosylaminoimidazole synthase, EC 6.3.3.1
   ATP + 2-(Formamido)-N1-(5-phospho-D-ribosyl)acetamidine => ADP + 5-amino-1-(5-phospho-D-ribosyl)imidazole + 2 H+ + phosphate  (cytosol)
   Genes: BN1078_RS03030

10. Phosphoribosylaminoimidazole carboxylase, EC 4.1.1.21
   5-amino-1-(5-phospho-D-ribosyl)imidazole + ATP + Bicarbonate => 5-amino-1-(5-phospho-D-ribosyl)imidazole-4-carboxylate + ADP + H+ + phosphate  (cytosol)
   Genes: BN1078_RS03000 and BN1078_RS02995

11. phosphoribosylaminoimidazolesuccinocarboxamide synthase, EC 6.3.2.6
   5-amino-1-(5-phospho-D-ribosyl)imidazole-4-carboxylate + L-aspartate + ATP => (S)-2-[5-Amino-1-(5-phospho-D-ribosyl)imidazole-4-carboxamido]succinate + ADP + H+ + phosphate  (cytosol)
   Genes: BN1078_RS03005

Subsystem: Purine synthesis